Organism: Mannheimia pernigra. Proteins placed by automatic annotation (unreviewed entries).

Member: cysteine desulfurase (EC 2.8.1.7). Genes: iscS (HV559_06110, A0A7D5HU03)
  (sulfur carrier)-H + L-cysteine = (sulfur carrier)-SH + L-alanine [RHEA:43892]

Pathway: iron-sulfur cluster biosynthesis (cofactor biosynthesis) in Mannheimia pernigra.
